Biotin biosynthesis in Zopfia rhizophila CBS 207.26

Class: Cofactor biosynthesis. Proteins placed by automatic annotation (unreviewed entries).

Other members. Genes: K469DRAFT_703530 (A0A6A6EC05), K469DRAFT_703528 (A0A6A6EE04)
